Organism: Phyllostachys edulis
Source: MapMan bin assignment (PLAZA 5.0)

Genes assigned to this bin (8):
PH02Gene07937 PH02Gene23422 PH02Gene27125 PH02Gene37602 PH02Gene37603 PH02Gene43583 PH02Gene48232 PH02Gene49744

MapMan bin: Carbohydrate metabolism > sucrose metabolism > degradation > fructose kinase
Identifier: 3.1.4.4
Parent bin: Carbohydrate metabolism > sucrose metabolism > degradation
